# Glutathione metabolism - Gallaecimonas pentaromativorans 10A
KEGG pathway gpm00480
Organism: Gallaecimonas pentaromativorans 10A
The steps and any description are KEGG's general ones. This genome's genes are matched to them by orthology.
Only part of this genome's gene assignments is listed here.
Class: Metabolism > Metabolism of other amino acids

Reactions:
L-Glutamate => gamma-L-Glutamyl-L-cysteine. ATP + L-Glutamate + L-Cysteine <=> ADP + Orthophosphate + gamma-L-Glutamyl-L-cysteine (R00894, EC 6.3.2.2). Catalysed by glutamate---cysteine ligase: gshA (AAHF08_14845).
NADPH + Glutathione disulfide => NADP+ + Glutathione. 2 Glutathione + NADP+ <=> Glutathione disulfide + NADPH + H+ (R00115, EC 1.8.1.7). Catalysed by glutathione reductase (NADPH): gorA (AAHF08_00250).
